One subsystem of Haecon_GEMv04 (haecon-GEM), a genome-scale metabolic model of Haemonchus contortus: 19 reactions and 13 genes.

1. ATP:selenate adenylyltransferase, EC 2.7.7.4
   ATP + H+ + selenate => adenylylselenate + PPi  (cytosol)
   Genes: V3C99_009343

2. ATP:adenylylsulfate 3'-phosphotransferase, EC 2.7.1.25
   adenylylselenate + ATP => 3-phosphoadenylylselenate + ADP + H+  (cytosol)
   Genes: V3C99_009343

3. MAR07130
   3-phosphoadenylylselenate + NADPH => H+ + NADP+ + PAP + selenite  (cytosol)

4. hydrogen selenide:NADP+ oxidoreductase, EC 1.8.1.9
   4 H+ + 3 NADPH + selenite <=> 3 H2O + 3 NADP+ + selenide  (cytosol)
   Genes: V3C99_009732

5. ATP:selenide, water phosphotransferase, EC 2.7.9.3
   ATP + H2O + selenide => AMP + Pi + selenophosphate  (cytosol)
   Genes: V3C99_009248

6. L-selenocysteine selenide-lyase (L-alanine-forming), EC 4.4.1.16
   alanine + H+ + pyridoxal-phosphate + selenide <=> pyridoxine-phosphate + selenocysteine  (cytosol)
   Genes: V3C99_011220

7. S-Adenosyl-L-methionine:thiol S-methyltransferase, EC 2.1.1.9
   H+ + SAH + se-methyl-L-selenocysteine <=> SAM + selenocysteine  (cytosol)

8. Se-Adenosylselenohomocysteine hydrolase, EC 3.3.1.1
   H2O + se-adenosyl-L-selenohomocysteine <=> adenosine + selenohomocysteine  (cytosol)
   Genes: V3C99_003883

9. MAR07138, EC 1.14.13.8
   H+ + NADPH + O2 + selenomethionine => H2O + NADP+ + selenomethionine-se-oxide  (cytosol)
   Genes: V3C99_005731 or V3C99_008333
   Evidence: PMID 17173378, 15037206

10. ATP:L-selenomethione S-adenosyltransferase, EC 2.5.1.6
   ATP + H2O + selenomethionine <=> Pi + PPi + se-adenosylselenomethionine  (cytosol)
   Genes: V3C99_009119

11. Se-methyl-L-selenocysteine methaneselenol-lyase (deaminating, EC 4.4.1.16
   H2O + se-methyl-L-selenocysteine => H+ + methaneselenol + NH3 + pyruvate  (cytosol)
   Genes: V3C99_011220

12. Selenomethionine:tRNAMet ligase (AMP-forming), EC 6.1.1.10
   ATP + selenomethionine + tRNA(met) => AMP + PPi + selenomethionyl-tRNA(met)  (cytosol)
   Genes: V3C99_001182 or V3C99_007422

13. D-alanine:oxygen oxidoreductase (deaminating), EC 1.4.3.3
   D-alanine + FAD + H2O => FADH2 + H+ + NH3 + pyruvate  (peroxisome)
   Genes: V3C99_006169 or V3C99_015739

14. MAR08640, EC 2.1.1.37
   DNA + se-adenosylselenomethionine => DNA-5-methylcytosine + H+ + se-adenosyl-L-selenohomocysteine  (nucleus)
   Genes: V3C99_008027

15. D-Arginine:oxygen oxidoreductase (deaminating), EC 1.4.3.3
   D-arginine + FAD + H2O => 5-guanidino-2-oxopentanoate + FADH2 + H+ + NH3  (peroxisome)
   Genes: V3C99_006169 or V3C99_015739

16. D-Ornithine:oxygen oxidoreductase (deaminating), EC 1.4.3.3
   D-ornithine + FAD + H2O => 5-amino-2-oxopentanoic acid + FADH2 + H+ + NH3  (peroxisome)
   Genes: V3C99_006169 or V3C99_015739

17. Methionine Synthase, EC 2.1.1.13
   5-methyl-THF + selenohomocysteine => H+ + THF + selenomethionine  (nucleus)

18. Methionine Synthase, EC 2.1.1.13
   5-methyl-THF + selenohomocysteine => H+ + selenomethionine + THF  (endoplasmic reticulum)

19. Flavin-Containing Monooxygenase, EC 1.14.13.8
   H+ + NADPH + O2 + selenomethionine => H2O + NADP+ + selenomethionine-se-oxide  (endoplasmic reticulum)
   Genes: V3C99_005731 or V3C99_008333

Genes: V3C99_009343, V3C99_009732, V3C99_009248, V3C99_011220, V3C99_003883, V3C99_005731, V3C99_008333, V3C99_009119, V3C99_001182, V3C99_007422, V3C99_006169, V3C99_015739, V3C99_008027

Subsystem: Metabolism of other amino acids